MapMan bin: DNA damage response > nucleotide excision repair (NER) > transcription-coupled nucleotide excision repair (TC-NER) > deubiquitinase (UBP12-13)
Species: Gossypium hirsutum
Database: MapMan bin assignment (PLAZA 5.0)
Identifier: 14.6.2.3
Parent bin: DNA damage response > nucleotide excision repair (NER) > transcription-coupled nucleotide excision repair (TC-NER)

Genes assigned to this bin (11):
Gohir.A10G195000, Gohir.A04G056242, Gohir.A07G114416, Gohir.A04G056200, Gohir.A05G077000, Gohir.D07G118100, Gohir.A01G199000, Gohir.D05G079800, Gohir.D01G189100, Gohir.D10G202000, Gohir.D04G093500
